# Ribosome biogenesis in eukaryotes - Candidatus Mancarchaeum acidiphilum Mia14
KEGG pathway marh03008
Organism: Candidatus Mancarchaeum acidiphilum Mia14 (Prokaryotes > Archaea > Microcaldota > Mancarchaeum)
Genes are placed on KEGG's reference pathway by orthology. The organism may not use every step.
Only part of this genome's gene assignments is listed here.
Class: Genetic Information Processing > Translation

Ribosomes are the cellular factories responsible for making proteins. In eukaryotes, ribosome biogenesis involves the production and correct assembly of four rRNAs and about 80 ribosomal proteins. It requires hundreds of factors not present in the mature particle. In the absence of these proteins, ribosome biogenesis is stalled and cell growth is terminated even under optimal growth conditions. The primary pre-rRNA transcript is assembled into the 90S pre-ribosome, which contains both 40S and 60S assembly factors. Within this complex, the pre-rRNA is cleaved. pre-60S ribosomes are subjected to several sequential processing steps in the nucleoplasm involving numerous assembly intermediates before it is exported to the cytoplasm and matured into the 60S ribosomal subunit. The pre-40S ribosome is matured to the small ribosomal subunit in the cytoplasm by cleavage.

Genes:
  Mia14_0935: translation initiation factor 6 [K03264]
  Mia14_0065: ribonuclease P protein subunit aPop4 [K03538; EC 3.1.26.5]
  Mia14_0120: 60S ribosomal export protein NMD3 [K07562]
  Mia14_0715: nucleolar protein 56 [K14564]
  Mia14_0049: ribosome maturation protein SDO1 [K14574]
  Mia14_0209: nucleotide kinase [K18532; EC 2.7.4.3]
